# Insulin resistance - Balaenoptera acutorostrata scammoni (minke whale)
KEGG pathway bacu04931
Organism: Balaenoptera acutorostrata scammoni (minke whale) (Eukaryotes > Animals > Mammals > Artiodactyla)
Derived from the reference map by orthology, which does not show that the pathway is active here.
Class: Human Diseases > Endocrine and metabolic disease

Interactions and regulation (reference wiring, genes placed by orthology)
  PTPN1 group (PTPN1, PTPN11, PTPRF, 103008474 [PTPN11]) inhibits INSR.
  PTPN1 group inhibits IRS1 by dephosphorylation.
  INSR activates IRS1 by phosphorylation.
  IRS1 activates PIK3CA group (PIK3CA, PIK3CB, PIK3CD, PIK3R1, PIK3R3, PIK3R2).
  PIK3CA group activates PRKCZ.
  INS indirectly activates RPS6KA1 group (RPS6KA1, RPS6KA6, RPS6KA2, RPS6KA3).
  INS activates INSR.
  RPS6KA1 group activates PPP1CB group (PPP1CB, PPP1CA, PPP1CC, PPP1R3A, PPP1R3C, PPP1R3D, PPP1R3B, PPP1R3E, 103008250 [PPP1C]) by phosphorylation.
  PPP1CB group activates GYS2/GYS1 by dephosphorylation.
  GYS2/GYS1 activates Starch.
  PRKCB inhibits INSR by phosphorylation.
  MTOR activates RPS6KB2/RPS6KB1 by phosphorylation.
  RPS6KB2/RPS6KB1 inhibits IRS1 by phosphorylation.
  GSK3B inhibits GYS2/GYS1 by phosphorylation.
  TRIB3 inhibits AKT3/AKT2/AKT1.
  PRKAA2 group (PRKAA2, PRKAA1, PRKAB1, PRKAB2, PRKAG3, PRKAG2, PRKAG1) inhibits ACACB by phosphorylation.
  Malonyl-CoA inhibits CPT1B.
  N-Acylsphingosine activates PRKCQ/PRKCB/PRKCD and PTPA.
  PRKCQ/PRKCB/PRKCD inhibits IRS1 by phosphorylation.
  PTPA inhibits AKT3/AKT2/AKT1 by dephosphorylation.
  INS indirectly activates NR1H3/NR1H2 and SREBF1.
  INSR activates IRS2 by phosphorylation.
  IRS1 activates PIK3CA group.
  IRS2 activates PIK3CA group.
  NR1H3/NR1H2 indirectly activates SREBF1.
  SREBF1 induces expression of ACACB.
  PPP1CB group indirectly inhibits PYGM/PYGL/PYGB by dephosphorylation.
  PYGM/PYGL/PYGB indirectly activates D-Glucose.
  D-Fructose acts indirectly on PPARGC1B.
  D-Fructose indirectly activates MLXIPL/MLXIP/MLX.
  PPARGC1B activates SREBF1 and MLXIPL/MLXIP/MLX.
  MLXIPL/MLXIP/MLX induces expression of ACACB.
  D-Glucose acts indirectly on PTPA.
  PTPA activates MLXIPL/MLXIP/MLX by dephosphorylation.
  PPARGC1A activates PPARA.
  PPARA activates TRIB3.
  FOXO1 induces expression of PCK1/PCK2 and G6PC1 group (G6PC1, G6PC2, G6PC3, 103010774 [G6PC]).
  G6PC1 group indirectly activates D-Glucose.
  PCK1/PCK2 indirectly activates D-Glucose.
  Malonyl-CoA inhibits CPT1A.
  Diacylglycerol activates PRKCE and IKBKB.
  PRKCE activates MAPK8/MAPK9/MAPK10.
  PRKCE inhibits INSR by phosphorylation.
  MAPK8/MAPK9/MAPK10 inhibits IRS2 by phosphorylation.
  INSR activates OGT/103019745 [OGT] by phosphorylation.
  IRS1 activates PIK3CA group by phosphorylation.
  PIK3CA group activates Phosphatidylinositol-3,4,5-trisphosphate.
  Phosphatidylinositol-3,4,5-trisphosphate activates PDPK1.
  PDPK1 activates AKT3/AKT2/AKT1 by phosphorylation.
  AKT3/AKT2/AKT1 activates NOS3 by phosphorylation.
  AKT3/AKT2/AKT1 inhibits GSK3B and FOXO1 by phosphorylation.
  NOS3 activates Nitric oxide.
  GYS2/GYS1 glycosylates OGT/103019745 [OGT].
  GYS2/GYS1 activates (Gal)3 (GlcNAc)4 (Man)3.
  OGT/103019745 [OGT] inhibits IRS1, PIK3CA group, PDPK1 and AKT3/AKT2/AKT1 by glycosylation.
  OGT/103019745 [OGT] glycosylates NOS3, GSK3B, NR1H3/NR1H2 and MLXIPL/MLXIP/MLX.
  PTEN inhibits Phosphatidylinositol-3,4,5-trisphosphate by dephosphorylation.
  OGA indirectly inhibits OGT/103019745 [OGT].
  IL6 indirectly activates STAT3.
  STAT3 induces expression of SOCS3.
  SOCS3 indirectly inhibits IRS1.
  Nitric oxide inhibits IRS1.
  TNF activates TNFRSF1A.
  TNFRSF1A indirectly activates MAPK8/MAPK9/MAPK10 and IKBKB.
  IKBKB phosphorylates NFKBIA.
  IKBKB inhibits IRS1 by phosphorylation.
  NFKBIA dissociates from NFKB1/RELA.
  NFKB1/RELA indirectly activates NOS3.
  NFKB1/RELA induces expression of IL6 and TNF.
  NOS3 indirectly activates Nitric oxide.
  MAPK8/MAPK9/MAPK10 inhibits IRS1 by phosphorylation.
  SOCS3 acts indirectly on SREBF1.
  SOCS3 inhibits IRS1 and IRS2.
  SREBF1 indirectly inhibits IRS2.
  IKBKB inhibits IRS2 by phosphorylation.
  OGT/103019745 [OGT] glycosylates CRTC2 and FOXO1.
  CRTC2 activates CREB1 group (CREB1, CREB3L2, CREB3, CREB3L4, CREB3L1, CREB3L3, CREB5).
  CREB1 group indirectly activates PPARGC1A.
  PPARGC1A activates OGT/103019745 [OGT].

Genes
  PYGM (102999794): glycogen phosphorylase, muscle associated [K00688; EC 2.4.1.1]
  PYGL (103001361): glycogen phosphorylase L [K00688; EC 2.4.1.1]
  PYGB (103017056): glycogen phosphorylase B [K00688; EC 2.4.1.1]
  GYS2 (103007749): glycogen synthase 2 [K00693; EC 2.4.1.11]
  GYS1 (103019791): glycogen synthase 1 [K00693; EC 2.4.1.11]
  GFPT2 (103006537): glutamine-fructose-6-phosphate transaminase 2 [K00820; EC 2.6.1.16]
  GFPT1 (103006624): glutamine--fructose-6-phosphate transaminase 1 [K00820; EC 2.6.1.16]
  PIK3CA (103012691): phosphatidylinositol-4,5-bisphosphate 3-kinase catalytic subunit alpha [K00922; EC 2.7.1.153]
  PIK3CB (103012931): phosphatidylinositol-4,5-bisphosphate 3-kinase catalytic subunit beta [K00922; EC 2.7.1.153]
  PIK3CD (103014043): phosphatidylinositol-4,5-bisphosphate 3-kinase catalytic subunit delta [K00922; EC 2.7.1.153]
  G6PC1 (103002194): glucose-6-phosphatase-like [K01084; EC 3.1.3.9]
  G6PC2 (103002931): glucose-6-phosphatase catalytic subunit 2 [K01084; EC 3.1.3.9]
  G6PC3 (103004981): glucose-6-phosphatase catalytic subunit 3 [K01084; EC 3.1.3.9]
  103010774: glucose-6-phosphatase-like [K01084; EC 3.1.3.9]
  PTEN (102998704): phosphatase and tensin homolog [K01110; EC 3.1.3.16, 3.1.3.48, 3.1.3.67]
  PCK1 (103008859): phosphoenolpyruvate carboxykinase 1 [K01596; EC 4.1.1.32]
  PCK2 (103019398): phosphoenolpyruvate carboxykinase 2, mitochondrial [K01596; EC 4.1.1.32]
  ACACB (103020229): acetyl-CoA carboxylase beta [K01946; EC 6.4.1.2, 6.3.4.14, 2.1.3.15]
  NFKB1 (102999230): nuclear factor kappa B subunit 1 [K02580]
  PIK3R1 (103007464): phosphoinositide-3-kinase regulatory subunit 1 [K02649]
  PIK3R3 (103008077): phosphoinositide-3-kinase regulatory subunit 3 [K02649]
  PIK3R2 (103009307): phosphoinositide-3-kinase regulatory subunit 2 [K02649]
  GSK3B (102998893): glycogen synthase kinase 3 beta [K03083; EC 2.7.11.26]
  TNF (103005897): tumor necrosis factor [K03156]
  TNFRSF1A (103016474): TNF receptor superfamily member 1A [K03158]
  RPS6KA1 (102998068): ribosomal protein S6 kinase A1 [K04373; EC 2.7.11.1]
  RPS6KA6 (103001540): ribosomal protein S6 kinase, 90kDa, polypeptide 6 [K04373; EC 2.7.11.1]
  RPS6KA2 (103001596): ribosomal protein S6 kinase A2 [K04373; EC 2.7.11.1]
  RPS6KA3 (103013427): ribosomal protein S6 kinase A3 [K04373; EC 2.7.11.1]
  MAPK8 (102997603): mitogen-activated protein kinase 8 [K04440; EC 2.7.11.24]
  MAPK9 (103007019): mitogen-activated protein kinase 9 [K04440; EC 2.7.11.24]
  MAPK10 (103008728): mitogen-activated protein kinase 10 [K04440; EC 2.7.11.24]
  AKT3 (103002026): AKT serine/threonine kinase 3 [K04456; EC 2.7.11.1]
  AKT2 (103004139): AKT serine/threonine kinase 2 [K04456; EC 2.7.11.1]
  AKT1 (103013147): AKT serine/threonine kinase 1 [K04456; EC 2.7.11.1]
  INS (103021022): insulin [K04526]
  INSR (103018249): insulin receptor [K04527; EC 2.7.10.1]
  RPS6KB2 (102998750): ribosomal protein S6 kinase B2 [K04688; EC 2.7.11.1]
  RPS6KB1 (103019799): ribosomal protein S6 kinase B1 [K04688; EC 2.7.11.1]
  STAT3 (102997405): signal transducer and activator of transcription 3-like [K04692]
  STAT3 (103008157): signal transducer and activator of transcription 3 (acute-phase response factor) [K04692]
  SOCS3 (103013097): suppressor of cytokine signaling 3 [K04696]
  NFKBIA (103002206): NFKB inhibitor alpha [K04734]
  RELA (103019614): RELA proto-oncogene, NF-kB subunit [K04735]
  IL6 (103008558): interleukin 6 [K05405]
  PTPRF (103004716): protein tyrosine phosphatase, receptor type F [K05695; EC 3.1.3.48]
  PTPN1 (103020806): protein tyrosine phosphatase, non-receptor type 1 [K05696; EC 3.1.3.48]
  CREB1 (103017577): cAMP responsive element binding protein 1 [K05870]
  PRKCD (103000809): protein kinase C delta [K06068; EC 2.7.11.13]
  LOC103018708 (103018708): platelet glycoprotein 4-like [K06259]
  LOC103019875 (103019875): platelet glycoprotein 4-like [K06259]
  PPP1CB (103000500): protein phosphatase 1 catalytic subunit beta [K06269; EC 3.1.3.16]
  103008250: serine/threonine-protein phosphatase PP1-gamma catalytic subunit B-like [K06269; EC 3.1.3.16]
  PPP1CA (103008309): protein phosphatase 1 catalytic subunit alpha [K06269; EC 3.1.3.16]
  PPP1CC (103017316): protein phosphatase 1 catalytic subunit gamma [K06269; EC 3.1.3.16]
  PDPK1 (103010966): 3-phosphoinositide dependent protein kinase 1 [K06276; EC 2.7.11.1]
  IRS2 (103005810): insulin receptor substrate 2 [K07187]
  PPP1R3A (102999251): protein phosphatase 1 regulatory subunit 3A [K07189]
  PPP1R3C (103002777): protein phosphatase 1 regulatory subunit 3C [K07189]
  PPP1R3D (103012815): protein phosphatase 1 regulatory subunit 3D [K07189]
  PPP1R3B (103019197): protein phosphatase 1 regulatory subunit 3B [K07189]
  PPP1R3E (103020128): protein phosphatase 1 regulatory subunit 3E [K07189]
  SLC2A4 (102998831): solute carrier family 2 member 4 [K07191]
  SREBF1 (103011610): sterol regulatory element binding transcription factor 1 [K07197]
  PRKAA2 (103018222): protein kinase AMP-activated catalytic subunit alpha 2 [K07198; EC 2.7.11.31]
  PRKAA1 (103019090): protein kinase AMP-activated catalytic subunit alpha 1 [K07198; EC 2.7.11.31]
  PRKAB1 (103015065): protein kinase AMP-activated non-catalytic subunit beta 1 [K07199]
  PRKAB2 (103019135): protein kinase AMP-activated non-catalytic subunit beta 2 [K07199]
  PRKAG3 (102999310): protein kinase AMP-activated non-catalytic subunit gamma 3 [K07200]
  PRKAG2 (103000853): protein kinase AMP-activated non-catalytic subunit gamma 2 [K07200]
  PRKAG1 (103017735): protein kinase AMP-activated non-catalytic subunit gamma 1 [K07200]
  FOXO1 (103020667): forkhead box O1 [K07201]
  PPARGC1A (103001143): alpha peroxisome proliferator-activated receptor gamma coactivator 1-alpha [K07202]
  MTOR (103004460): mechanistic target of rapamycin [K07203; EC 2.7.11.1]
  IKBKB (103015119): inhibitor of nuclear factor kappa B kinase subunit beta [K07209; EC 2.7.11.10]
  PTPN11 (103004467): protein tyrosine phosphatase, non-receptor type 11 [K07293; EC 3.1.3.48]
  103008474: tyrosine-protein phosphatase non-receptor type 11-like [K07293; EC 3.1.3.48]
  PPARA (102999493): peroxisome proliferator activated receptor alpha [K07294]
  SLC2A1 (103013089): solute carrier family 2, facilitated glucose transporter member 1-like [K07299]
  SLC2A2 (103000646): solute carrier family 2 member 2 [K07593]
  NR1H2 (103011834): nuclear receptor subfamily 1 group H member 2 [K08535]
  NR1H3 (103020980): nuclear receptor subfamily 1 group H member 3 [K08536]
  SLC27A1 (103015459): solute carrier family 27 member 1 [K08745; EC 6.2.1.-]
  SLC27A4 (103020950): solute carrier family 27 member 4 [K08745; EC 6.2.1.-]
  SLC27A2 (103018167): solute carrier family 27 member 2 [K08746; EC 6.2.1.-, 6.2.1.3]
  SLC27A5 (103020672): solute carrier family 27 member 5 [K08748; EC 6.2.1.7]
  SLC27A6 (102998469): solute carrier family 27 member 6 [K08749]
  CPT1A (103011201): carnitine palmitoyltransferase 1A [K08765; EC 2.3.1.21]
  SLC27A3 (103005917): solute carrier family 27 member 3 [K08772; EC 6.2.1.-]
  CREB5 (103009193): cAMP responsive element binding protein 5 [K09047]
  CREB3L2 (102999898): cAMP responsive element binding protein 3 like 2 [K09048]
  CREB3 (103001736): cAMP responsive element binding protein 3 [K09048]
  CREB3L4 (103003868): cAMP responsive element binding protein 3 like 4 [K09048]
  CREB3L1 (103007680): cAMP responsive element binding protein 3 like 1 [K09048]
  CREB3L3 (103018056): cAMP responsive element binding protein 3 like 3 [K09048]
  MLXIPL (103003427): MLX interacting protein like [K09113]
  MLXIP (103011193): MLX interacting protein [K09113]
  MLX (103017924): max-like protein X-like [K09113]
  MLX (103018842): MLX, MAX dimerization protein [K09113]
  103019745: UDP-N-acetylglucosamine--peptide N-acetylglucosaminyltransferase 110 kDa subunit-like [K09667; EC 2.4.1.255]
  OGT (103020800): O-linked N-acetylglucosamine (GlcNAc) transferase [K09667; EC 2.4.1.255]
  AGT (103008704): angiotensinogen [K09821]
  NOS3 (103017861): nitric oxide synthase 3 [K13242; EC 1.14.13.39]
  OGA (103001043): meningioma expressed antigen 5 (hyaluronidase) [K15719; EC 3.2.1.169, 2.3.1.48]
  IRS1 (103011761): insulin receptor substrate 1 [K16172]
  CRTC2 (103004880): CREB regulated transcription coactivator 2 [K16333]
  PTPA (103005617): protein phosphatase 2 phosphatase activator [K17605]
  TBC1D4 (103000948): TBC1 domain family member 4 [K17902]
  PPARGC1B (102999408): peroxisome proliferator-activated receptor gamma coactivator 1-beta [K17962]
  PRKCE (103006250): protein kinase C epsilon [K18050; EC 2.7.11.13]
  PRKCQ (102997547): protein kinase C theta [K18052; EC 2.7.11.13]
  PRKCZ (103004909): protein kinase C zeta [K18952; EC 2.7.11.13]
  TRIB3 (102999974): tribbles pseudokinase 3 [K19518]
  CPT1B (103015428): carnitine palmitoyltransferase 1B [K19523; EC 2.3.1.21]
  PRKCB (103012542): protein kinase C beta [K19662; EC 2.7.11.13]
